Myo-inositol degradation into acetyl-CoA in Secundilactobacillus odoratitofui DSM 19909 = JCM 15043

Class: Polyol metabolism. Proteins placed by automatic annotation (unreviewed entries).

Sub-pathway: acetyl-CoA from myo-inositol
Step 1 of 7: inositol 2-dehydrogenase (EC 1.1.1.18); D-chiro-inositol 1-dehydrogenase (EC 1.1.1.369). Genes: iolG (FD04_GL001506, A0A0R1LNN2)
  myo-inositol + NAD(+) = scyllo-inosose + NADH + H(+) [RHEA:16949]
  1D-chiro-inositol + NAD(+) = scyllo-inosine + NADH + H(+) [RHEA:25832]
Step 2 of 7: myo-inosose-2 dehydratase (EC 4.2.1.44). Genes: iolE (FD04_GL001507, A0A0R1M0H1)
  scyllo-inosose = 3D-3,5/4-trihydroxycyclohexane-1,2-dione + H2O [RHEA:14065]
